# Amino acid metabolism > degradation > proline > delta-1-pyrroline-5-carboxylate dehydrogenase

Organism: Eragrostis curvula
Source: MapMan bin assignment (PLAZA 5.0)

Genes assigned to this bin (1):
- EJB05_36649

Identifier: 4.2.3.2
Parent bin: Amino acid metabolism > degradation > proline
